Organism: Mycobacterium sinensis. Proteins placed by automatic annotation (unreviewed entries).

Member: purine-nucleoside phosphorylase (EC 2.4.2.1). Genes: deoD (JDM601_3131, F5Z316)
  a purine 2'-deoxy-D-ribonucleoside + phosphate = a purine nucleobase + 2-deoxy-alpha-D-ribose 1-phosphate [RHEA:36431]

Pathway: purine nucleoside salvage (purine metabolism) in Mycobacterium sinensis.
